Riboflavin metabolism - Streptomyces fradiae
KEGG pathway sfb00740
Organism: Streptomyces fradiae (Prokaryotes > Bacteria > Actinomycetota > Streptomyces)
Derived from the reference map by orthology, which does not show that the pathway is active here.
Only part of this genome's gene assignments is listed here.
Class: Metabolism > Metabolism of cofactors and vitamins

[Riboflavin biosynthesis, plants and bacteria, GTP => riboflavin/FMN/FAD (module M00125, complete in this genome)]
1) GTP => 2,5-Diamino-6-(5-phospho-D-ribosylamino)pyrimidin-4(3H)-one. GTP + 4 H2O <=> Formate + 2,5-Diamino-6-(5-phospho-D-ribosylamino)pyrimidin-4(3H)-one + 2 Orthophosphate (R00425, EC 3.5.4.25). Catalysed by 3,4-dihydroxy 2-butanone 4-phosphate synthase / GTP cyclohydrolase II: CP974_03635.
2) 2,5-Diamino-6-(5-phospho-D-ribosylamino)pyrimidin-4(3H)-one => 5-Amino-6-(5'-phosphoribosylamino)uracil. 2,5-Diamino-6-(5-phospho-D-ribosylamino)pyrimidin-4(3H)-one + H2O <=> 5-Amino-6-(5'-phosphoribosylamino)uracil + Ammonia (R03459, EC 3.5.4.26). Catalysed by diaminohydroxyphosphoribosylaminopyrimidine deaminase / 5-amino-6-(5-phosphoribosylamino)uracil reductase: ribD (CP974_03650).
3) 5-Amino-6-(5'-phosphoribosylamino)uracil => 5-Amino-6-(5'-phospho-D-ribitylamino)uracil. 5-Amino-6-(5'-phospho-D-ribitylamino)uracil + NADP+ <=> 5-Amino-6-(5'-phosphoribosylamino)uracil + NADPH + H+ (R03458, EC 1.1.1.193). Catalysed by diaminohydroxyphosphoribosylaminopyrimidine deaminase / 5-amino-6-(5-phosphoribosylamino)uracil reductase: ribD.
4) 5-Amino-6-(5'-phospho-D-ribitylamino)uracil => 5-Amino-6-(1-D-ribitylamino)uracil. 5-Amino-6-(5'-phospho-D-ribitylamino)uracil + H2O <=> 5-Amino-6-(1-D-ribitylamino)uracil + Orthophosphate (R07280, EC 3.1.3.104). Catalysed by FMN hydrolase / 5-amino-6-(5-phospho-D-ribitylamino)uracil phosphatase: CP974_11800.
5) New starting compound: D-Ribulose 5-phosphate => L-3,4-Dihydroxybutan-2-one 4-phosphate. D-Ribulose 5-phosphate <=> L-3,4-Dihydroxybutan-2-one 4-phosphate + Formate (R07281, EC 4.1.99.12). Catalysed by 3,4-dihydroxy 2-butanone 4-phosphate synthase / GTP cyclohydrolase II: CP974_03635.
6) 5-Amino-6-(1-D-ribitylamino)uracil + L-3,4-Dihydroxybutan-2-one 4-phosphate => 6,7-Dimethyl-8-(D-ribityl)lumazine. 5-Amino-6-(1-D-ribitylamino)uracil + L-3,4-Dihydroxybutan-2-one 4-phosphate <=> 6,7-Dimethyl-8-(D-ribityl)lumazine + 2 H2O + Orthophosphate (R04457, EC 2.5.1.78). Catalysed by 6,7-dimethyl-8-ribityllumazine synthase: CP974_03630.
7) 6,7-Dimethyl-8-(D-ribityl)lumazine => Riboflavin. 2 6,7-Dimethyl-8-(D-ribityl)lumazine <=> Riboflavin + 5-Amino-6-(1-D-ribitylamino)uracil (R00066, EC 2.5.1.9). Catalysed by riboflavin synthase: CP974_03645.
8) Riboflavin => FMN. ATP + Riboflavin <=> ADP + FMN (R00549, EC 2.7.1.26). Catalysed by riboflavin kinase / FMN adenylyltransferase: CP974_22845.
9) FMN => FAD. ATP + FMN <=> Diphosphate + FAD (R00161, EC 2.7.7.2). Catalysed by riboflavin kinase / FMN adenylyltransferase: CP974_22845.

[Further reactions]
- FMN => Riboflavin. FMN + H2O <=> Riboflavin + Orthophosphate (R00548, EC 3.1.3.102). Catalysed by FMN hydrolase / 5-amino-6-(5-phospho-D-ribitylamino)uracil phosphatase: CP974_11800.
- Dimethylallyl phosphate + Reduced FMN => Prenylated FMNH2. Dimethylallyl phosphate + Reduced FMN <=> Prenylated FMNH2 + Orthophosphate (R11225, EC 2.5.1.129). Catalysed by flavin prenyltransferase: CP974_17515.

[Modules complete in this genome]
- Riboflavin biosynthesis, plants and bacteria, GTP => riboflavin/FMN/FAD (M00125)
